# Cysteine and methionine metabolism - Azospirillum lipoferum
KEGG pathway ali00270
Organism: Azospirillum lipoferum (Prokaryotes > Bacteria > Alphaproteobacteria > Azospirillum)
Genes are placed on KEGG's reference pathway by orthology. The organism may not use every step.
Class: Metabolism > Amino acid metabolism

## Methionine biosynthesis, aspartate => homoserine => methionine (module M00017, complete in this genome)
1) L-Aspartate => 4-Phospho-L-aspartate. ATP + L-Aspartate <=> ADP + 4-Phospho-L-aspartate (R00480, EC 2.7.2.4). Catalysed by aspartate kinase: lysC (AZOLI_2863).
2) 4-Phospho-L-aspartate => L-Aspartate 4-semialdehyde. L-Aspartate 4-semialdehyde + Orthophosphate + NADP+ <=> 4-Phospho-L-aspartate + NADPH + H+ (R02291, EC 1.2.1.11). Catalysed by aspartate-semialdehyde dehydrogenase: asd2 (AZOLI_1135), asd1 (AZOLI_2484).
3) L-Aspartate 4-semialdehyde <=> L-Homoserine. L-Homoserine + NAD+ <=> L-Aspartate 4-semialdehyde + NADH + H+ (R01773, EC 1.1.1.3). Catalysed by homoserine dehydrogenase: hom (AZOLI_1546). Alternatively: L-Homoserine + NADP+ <=> L-Aspartate 4-semialdehyde + NADPH + H+ (R01775, EC 1.1.1.3). Catalysed by homoserine dehydrogenase: hom.
4) L-Homoserine <=> O-Succinyl-L-homoserine. Succinyl-CoA + L-Homoserine <=> CoA + O-Succinyl-L-homoserine (R01777, EC 2.3.1.46). Catalysed by homoserine O-acetyltransferase/O-succinyltransferase: metX (AZOLI_p10367), AZOLI_p10655.
5) O-Succinyl-L-homoserine => L-Cystathionine. O-Succinyl-L-homoserine + L-Cysteine <=> L-Cystathionine + Succinate (R03260, EC 2.5.1.48). Catalysed by cystathionine gamma-synthase: metB (AZOLI_p30137).
6) From the product of step 3: L-Homoserine => O-Phospho-L-homoserine. Reaction R01771. No gene is listed for this step.
7) O-Phospho-L-homoserine => L-Cystathionine. Reaction R13363. No gene is listed for this step.
8) L-Cystathionine => L-Homocysteine. L-Cystathionine + H2O <=> L-Homocysteine + Ammonia + Pyruvate (R01286, EC 4.4.1.13). Catalysed by cysteine-S-conjugate beta-lyase: metC (AZOLI_1584).
9) L-Homocysteine => L-Methionine. 5-Methyltetrahydrofolate + L-Homocysteine <=> Tetrahydrofolate + L-Methionine (R00946, EC 2.1.1.13). Catalysed by 5-methyltetrahydrofolate--homocysteine methyltransferase: metH (AZOLI_0758).

## Cysteine biosynthesis, serine => cysteine (module M00021, complete in this genome)
1) L-Serine <=> O-Acetyl-L-serine. L-Serine + Acetyl-CoA <=> O-Acetyl-L-serine + CoA (R00586, EC 2.3.1.30). Catalysed by serine O-acetyltransferase: nifP1 (AZOLI_0542), nifP2 (AZOLI_1974), AZOLI_p10560, cysE (AZOLI_p40607).
2) O-Acetyl-L-serine + Hydrogen sulfide => L-Cysteine. O-Acetyl-L-serine + Hydrogen sulfide <=> L-Cysteine + Acetate (R00897, EC 2.5.1.47). Catalysed by cysteine synthase: cysK2 (AZOLI_1572), cysK1 (AZOLI_2663), AZOLI_p40592.

## Methionine degradation (module M00035, partly present)
1) L-Methionine => S-Adenosyl-L-methionine. Orthophosphate + Diphosphate + S-Adenosyl-L-methionine <=> ATP + L-Methionine + H2O (R00177, EC 2.5.1.6). Catalysed by S-adenosylmethionine synthetase: metK (AZOLI_3081).
2) S-Adenosyl-L-methionine => S-Adenosyl-L-homocysteine. S-Adenosyl-L-methionine + DNA cytosine <=> S-Adenosyl-L-homocysteine + 5-Methylcytosine in DNA (R04858, EC 2.1.1.37). Catalysed by DNA (cytosine-5)-methyltransferase 1: dcm (AZOLI_p10441).
3) S-Adenosyl-L-homocysteine => L-Homocysteine. S-Adenosyl-L-homocysteine + H2O <=> Adenosine + L-Homocysteine (R00192, EC 3.13.2.1). Catalysed by adenosylhomocysteinase: ahcY (AZOLI_0028).
4) L-Serine + L-Homocysteine => L-Cystathionine. Reaction R01290. No gene is listed for this step.

## Further reactions
- 5'-Methylthioadenosine => S-Methyl-5-thio-D-ribose 1-phosphate. 5'-Methylthioadenosine + Orthophosphate <=> Adenine + S-Methyl-5-thio-D-ribose 1-phosphate (R01402, EC 2.4.2.28). Catalysed by 5'-methylthioadenosine phosphorylase: AZOLI_p60036, AZOLI_p60178; purine-nucleoside/S-methyl-5'-thioadenosine phosphorylase / adenosine deaminase: conserved protein of unknown function (AZOLI_2288).
- S-Methyl-5-thio-D-ribose 1-phosphate <=> S-Methyl-5-thio-D-ribulose 1-phosphate (R04420, EC 5.3.1.23). Catalysed by methylthioribose-1-phosphate isomerase: mtnA (AZOLI_p60035).
- 1,2-Dihydroxy-5-(methylthio)pent-1-en-3-one => 4-Methylthio-2-oxobutanoic acid. 1,2-Dihydroxy-5-(methylthio)pent-1-en-3-one + Oxygen <=> 4-Methylthio-2-oxobutanoic acid + Formate (R07364, EC 1.13.11.54). Catalysed by 1,2-dihydroxy-3-keto-5-methylthiopentene dioxygenase: AZOLI_1161.
- 4-Methylthio-2-oxobutanoic acid => L-Methionine. 4-Methylthio-2-oxobutanoic acid + L-Glutamate <=> L-Methionine + 2-Oxoglutarate (R07396, EC 2.6.1.57). Catalysed by aromatic-amino-acid transaminase: AZOLI_p30092.
- Methanethiol => L-Methionine. O-Acetyl-L-homoserine + Methanethiol <=> L-Methionine + Acetate (R00651, EC 2.5.1.49). Catalysed by O-acetylhomoserine (thiol)-lyase: metY1 (AZOLI_0488), metY2 (AZOLI_1819).
- 1,2-Dihydroxy-5-(methylthio)pent-1-en-3-one => 3-(Methylthio)propanoate. 1,2-Dihydroxy-5-(methylthio)pent-1-en-3-one + Oxygen <=> 3-(Methylthio)propanoate + Formate + CO (R07363, EC 1.13.11.53). Catalysed by 1,2-dihydroxy-3-keto-5-methylthiopentene dioxygenase: AZOLI_1161.
- L-Homoserine => O-Acetyl-L-homoserine. Acetyl-CoA + L-Homoserine <=> CoA + O-Acetyl-L-homoserine (R01776, EC 2.3.1.31). Catalysed by homoserine O-acetyltransferase/O-succinyltransferase: metX, AZOLI_p10655.
- O-Acetyl-L-homoserine => L-Homocysteine. O-Acetyl-L-homoserine + Hydrogen sulfide <=> L-Homocysteine + Acetate (R01287, EC 2.5.1.49). Catalysed by O-acetylhomoserine (thiol)-lyase: metY1, metY2.
- O-Acetyl-L-homoserine => L-Homocysteine. O-Acetyl-L-homoserine + Thiosulfate + Thioredoxin + H+ <=> L-Homocysteine + Sulfite + Thioredoxin disulfide + Acetate (R02026). Catalysed by cystathionine gamma-synthase: metB; O-acetylhomoserine (thiol)-lyase: metY1, metY2.
- O-Acetyl-L-homoserine => L-Cystathionine. O-Acetyl-L-homoserine + L-Cysteine <=> L-Cystathionine + Acetate (R03217, EC 2.5.1.48). Catalysed by cystathionine gamma-synthase: metB.
- O-Succinyl-L-homoserine => 2-Oxobutanoate. O-Succinyl-L-homoserine + H2O <=> 2-Oxobutanoate + Succinate + Ammonia (R00999, EC 2.5.1.48). Catalysed by cystathionine gamma-synthase: metB.
- 2-Oxobutanoate <=> (S)-2-Aminobutanoate. (S)-2-Aminobutanoate + 2-Oxoglutarate <=> 2-Oxobutanoate + L-Glutamate (R10991, EC 2.6.1.42). Catalysed by branched-chain amino acid aminotransferase: AZOLI_2809, pabC (AZOLI_p30457).
- (S)-2-Aminobutanoate => gamma-L-Glutamyl-L-2-aminobutyrate. ATP + L-Glutamate + (S)-2-Aminobutanoate <=> ADP + Orthophosphate + gamma-L-Glutamyl-L-2-aminobutyrate (R10993, EC 6.3.2.2). Catalysed by glutamate---cysteine ligase: gshA (AZOLI_0667).
- O-Succinyl-L-homoserine => L-Homocysteine. O-Succinyl-L-homoserine + Hydrogen sulfide <=> L-Homocysteine + Succinate (R01288, EC 2.5.1.48, 2.5.1.-). Catalysed by cystathionine gamma-synthase: metB; O-succinylhomoserine sulfhydrylase: metZ (AZOLI_1613).
- L-Cysteine <=> Pyruvate. L-Cysteine + H2O <=> Hydrogen sulfide + Pyruvate + Ammonia (R00782, EC 4.4.1.13, 4.4.1.28). Catalysed by cysteine-S-conjugate beta-lyase: metC; L-cysteine desulfidase: AZOLI_1060.
- 3-Sulfino-L-alanine => 3-Sulfinylpyruvate. 3-Sulfino-L-alanine + 2-Oxoglutarate <=> 3-Sulfinylpyruvate + L-Glutamate (R02619, EC 2.6.1.1). Catalysed by aspartate aminotransferase: aatA (AZOLI_2793).
- Mercaptopyruvate => 3-Mercaptolactate. 3-Mercaptolactate + NAD+ <=> Mercaptopyruvate + NADH + H+ (R03104, EC 1.1.1.27). Catalysed by L-lactate dehydrogenase: ldh (AZOLI_2908).
- Mercaptopyruvate => Pyruvate. Mercaptopyruvate + Thioredoxin <=> Hydrogen sulfide + Pyruvate + Thioredoxin disulfide (R03105, EC 2.8.1.2). Catalysed by thiosulfate/3-mercaptopyruvate sulfurtransferase: sseA (AZOLI_1574), AZOLI_p10271.
- L-Cysteine <=> Mercaptopyruvate. L-Cysteine + 2-Oxoglutarate <=> Mercaptopyruvate + Glutamate (R00896, EC 2.6.1.1). Catalysed by aspartate aminotransferase: aatA.
- L-Cysteate <=> 3-Sulfopyruvate. L-Cysteate + 2-Oxoglutarate <=> 3-Sulfopyruvate + L-Glutamate (R02433, EC 2.6.1.1). Catalysed by aspartate aminotransferase: aatA.
- L-Cysteine <=> D-Cysteine (R00903, EC 5.1.1.10). Catalysed by amino-acid racemase: AZOLI_p30211.
- L-Cystine => Thiocysteine. L-Cystine + H2O <=> Pyruvate + Ammonia + Thiocysteine (R02408, EC 4.4.1.13). Catalysed by cysteine-S-conjugate beta-lyase: metC.
- L-Serine => Dehydroalanine. L-Serine <=> Dehydroalanine + H2O (R00590, EC 4.3.1.17). Catalysed by L-serine dehydratase: sdaA2 (AZOLI_p10853), sdaA1 (AZOLI_p20225).
- O-Phospho-L-serine <=> 3-Phosphonooxypyruvate. O-Phospho-L-serine + 2-Oxoglutarate <=> 3-Phosphonooxypyruvate + L-Glutamate (R04173, EC 2.6.1.52). Catalysed by phosphoserine aminotransferase: serC (AZOLI_p30197).
- 3-Phosphonooxypyruvate <=> 3-Phospho-D-glycerate. 3-Phospho-D-glycerate + NAD+ <=> 3-Phosphonooxypyruvate + NADH + H+ (R01513, EC 1.1.1.95). Catalysed by D-3-phosphoglycerate dehydrogenase / 2-oxoglutarate reductase: serA (AZOLI_0924).
- O-Phospho-L-serine => L-Cysteine. O-Phospho-L-serine + Hydrogen sulfide <=> L-Cysteine + Orthophosphate (R07274, EC 2.5.1.47). Catalysed by cysteine synthase: cysK2, cysK1, AZOLI_p40592.
- 1-Aminocyclopropane-1-carboxylate => 2-Oxobutanoate. 1-Aminocyclopropane-1-carboxylate + H2O <=> 2-Oxobutanoate + Ammonia (R00997, EC 3.5.99.7). Catalysed by 1-aminocyclopropane-1-carboxylate deaminase: acdS (AZOLI_p20559).
- (S)-3-Sulfolactate <=> 3-Sulfopyruvate. (S)-3-Sulfolactate + NAD+ <=> 3-Sulfopyruvate + NADH + H+ (R05693, EC 1.1.1.310). Catalysed by (S)-sulfolactate dehydrogenase: AZOLI_0344.
- (2R)-3-Sulfolactate <=> 3-Sulfopyruvate. (2R)-3-Sulfolactate + NAD+ <=> 3-Sulfopyruvate + NADH + H+ (R07136, EC 1.1.1.37). Catalysed by malate dehydrogenase: mdh (AZOLI_0207).

## Modules complete in this genome
- Cysteine biosynthesis, serine => cysteine (M00021)
- Methionine biosynthesis, aspartate => homoserine => methionine (M00017)
